Organism: Danio rerio

Inferred computationally, by protein orthology, from the curated human pathway; names of forms and residue numbers follow that pathway's proteins.

Steps, following the curated links (steps without a link are placed after those that make their inputs):

1. Binding of TFIIIA To type 1 Promoter
DNA with RNA Polymerase III Type 1 Closed Promoter + gtf3aa => TFIIIA:Type 1 Promoter complex
Location: nucleoplasm
Where:
  TFIIIA:Type 1 Promoter complex = complex of DNA with RNA Polymerase III Type 1 Closed Promoter, gtf3aa
References, PMID: 7789179, 1438283, 7001457, 9242690
Next: step 2

2. Binding of TFIIIC to TFIIIA:Type I Promoter complex
TFIIIA:Type 1 Promoter complex + TFIIIC => TFIIIC:TFIIIA:Type I Promoter Complex
Location: nucleoplasm
Where:
  TFIIIC = complex of GTF3C2, GTF3C6, GTF3C4, GTF3C3, Ghost homologue of GTF3C1, GTF3C5
  TFIIIC:TFIIIA:Type I Promoter Complex = complex of TFIIIC, DNA with RNA Polymerase III Type 1 Closed Promoter, gtf3aa
References, PMID: 1447193, 10373544, 2684647, 10523658

3. Recruitment of RNA polymerase III to TFIIIB:TFIIIC:TFIIIA:Type 1 Promoter Complex
TFIIIB:TFIIIC:TFIIIA:Type 1 Promoter Complex + RNA Polymerase III Holoenzyme => RNA polymerase III:TFIIIB:TFIIIC:TFIIIA:Type 1 Promoter Complex
Location: nucleoplasm
Where:
  TFIIIB:TFIIIC:TFIIIA:Type 1 Promoter Complex = complex of TFIIIC:TFIIIA:Type I Promoter Complex, TFIIIB-Type 1 and 2 Promoter Selective Complex
  TFIIIB-Type 1 and 2 Promoter Selective Complex = complex of Ghost homologue of BDP1, brf1a, TBP
  RNA Polymerase III Holoenzyme = complex of Ghost homologue of POLR1D, POLR2F, polr2eb, Ghost homologue of POLR3A, HsRPC4:HsRPC5, HsRPC8:HsRPC9, POLR2H, Ghost homologue of POLR3K, POLR3B, POLR1C, POLR2L, POLR2K, HsRPC6:HsRPC3:HsRPC7
  HsRPC4:HsRPC5 = complex of Ghost homologue of POLR3D, POLR3E
  HsRPC8:HsRPC9 = complex of POLR3H, CRCP
  HsRPC6:HsRPC3:HsRPC7 = complex of POLR3F, POLR3C, polr3glb
  RNA polymerase III:TFIIIB:TFIIIC:TFIIIA:Type 1 Promoter Complex = complex of TFIIIB:TFIIIC:TFIIIA:Type 1 Promoter Complex, RNA Polymerase III Holoenzyme
References, PMID: 8407894, 1946469, 2404611, 7995525, 19896182, 7568218, 8423814, 9312031, 9171375

Members (21): A0A2R8RJ69, brf1a, crcp, gtf3aa, gtf3c2, gtf3c3, gtf3c5, gtf3c6, polr1c, polr2eb, polr2f, polr2h, polr2k, polr2l, polr3b, polr3c, polr3e, polr3f, polr3glb, polr3h, tbp

Name of the pathway: RNA Polymerase III Transcription Initiation From Type 1 Promoter
Reactome R-DRE-76061

Part of: RNA Polymerase III Transcription Initiation

References, PMID: 7226225, 6356356, 6153931, 3972795, 3967290